One subsystem of EMBL GEMs Mariniradius saccharolyticus AK6, a genome-scale metabolic model of Mariniradius saccharolyticus AK6: 9 reactions and 12 genes.
The model file names no subsystems; reactions are grouped by the subsystem or pathway that their identifiers have in BiGG, VMH, KEGG or MetaCyc, so a group may be only a fragment of its pathway.

reaction | equation | compartment | EC | gene rule | PMID
Alanine racemase | L-Alanine <-> D-Alanine | cytosol | 5.1.1.1 | WP_008624435.1 | -
D-Amino acid dehydrogenase | D-Alanine + Flavin adenine dinucleotide oxidized + H2O -> Flavin adenine dinucleotide reduced + Ammonium + Pyruvate | cytosol | 1.4.99.1 | WP_008628107.1 | -
L-alanine transaminase | 2-Oxoglutarate + L-Alanine <-> L-Glutamate + Pyruvate | cytosol | 2.6.1.2 | WP_008623415.1 or WP_008630006.1 | -
Aspartate transaminase | 2-Oxoglutarate + L-Aspartate <-> L-Glutamate + Oxaloacetate | cytosol | 2.6.1.1 | WP_008623415.1 or WP_008625367.1 or WP_008630006.1 or WP_008630151.1 or WP_008631434.1 | -
L-asparaginase | L-Asparagine + H2O -> L-Aspartate + Ammonium | periplasm | 3.5.1.38 | WP_008628435.1 | -
L-asparaginase | L-Asparagine + H2O -> L-Aspartate + Ammonium | cytosol | 3.5.1.38 | WP_008623625.1 or WP_008628435.1 or WP_008631742.1 | -
Asparagine synthase (glutamine-hydrolysing) | L-Aspartate + ATP + L-Glutamine + H2O -> AMP + L-Asparagine + L-Glutamate + H+ + Diphosphate | cytosol | 6.3.5.4 | WP_081610479.1 | -
Asparagine synthetase | L-Aspartate + ATP + Ammonium -> AMP + L-Asparagine + H+ + Diphosphate | cytosol | 6.3.1.1 | WP_008628435.1 | -
L-aspartase | L-Aspartate -> Fumarate + Ammonium | cytosol | 4.3.1.1 | WP_008628433.1 | -

Subsystem: Alanine and Aspartate Metabolism